L-leucine biosynthesis in Mycolicibacterium hodleri

Class: Amino-acid biosynthesis. Proteins placed by automatic annotation (unreviewed entries).

Sub-pathway: L-leucine from 3-methyl-2-oxobutanoate
Step 1 of 4: 2-isopropylmalate synthase (EC 2.3.3.13). Genes: leuA (EAH80_26965, A0A502DWL8), leuA (D8S82_30875, A0A544VRT5), leuA (D8S82_28280, A0A544VTC2)
  3-methyl-2-oxobutanoate + acetyl-CoA + H2O = (2S)-2-isopropylmalate + CoA + H(+) [RHEA:21524]
Step 2 of 4: 3-isopropylmalate dehydratase (EC 4.2.1.33). Genes: leuC (EAH80_02715, A0A502EJZ9), leuD (EAH80_02720, A0A502EKJ0), leuD (D8S82_21270, A0A544VX93), leuC (D8S82_21275, A0A544VX97)
  (2R,3S)-3-isopropylmalate = (2S)-2-isopropylmalate [RHEA:32287]
Step 3 of 4: 3-isopropylmalate dehydrogenase (EC 1.1.1.85). Genes: leuB (EAH80_02660, A0A502EIM2), leuB (D8S82_21340, A0A544VXA0)
  (2R,3S)-3-isopropylmalate + NAD(+) = 4-methyl-2-oxopentanoate + CO2 + NADH [RHEA:32271]
Step 4 of 4: branched-chain-amino-acid transaminase (EC 2.6.1.42). Genes: D8S82_29535 (A0A544VSH3)
  L-leucine + 2-oxoglutarate = 4-methyl-2-oxopentanoate + L-glutamate [RHEA:18321]
  L-valine + 2-oxoglutarate = 3-methyl-2-oxobutanoate + L-glutamate [RHEA:24813]
  L-isoleucine + 2-oxoglutarate = (S)-3-methyl-2-oxopentanoate + L-glutamate [RHEA:24801]
Step 4 of 4: branched-chain-amino-acid transaminase (EC 2.6.1.42). Genes: EAH80_20025 (A0A502E7S1)
  L-isoleucine + 2-oxoglutarate = (S)-3-methyl-2-oxopentanoate + L-glutamate [RHEA:24801]
  L-valine + 2-oxoglutarate = 3-methyl-2-oxobutanoate + L-glutamate [RHEA:24813]
  L-leucine + 2-oxoglutarate = 4-methyl-2-oxopentanoate + L-glutamate [RHEA:18321]
